D-galactosamine and N-acetyl-D-galactosamine degradation in Laminaria digitata
Subsystem of phaeogem Laminaria digitata MALE, a genome-scale metabolic model of Laminaria digitata. It holds 3 reactions and 6 genes.

1. N-acetylglucosamine-6-phosphate deacetylase
   H2O + N-acetyl-D-galactosamine 6-phosphate => D-galactosamine 6-phosphate + acetate  (cytosol)
   Genes: (L_digitata_M_contig109884_1_1) or (L_digitata_M_contig107342_1_1)

2. ATP:D-tagatose-6-phosphate 1-phosphotransferase
   D-tagatofuranose 6-phosphate + ATP => H+ + D-tagatofuranose 1,6-bisphosphate + ADP  (cytosol)
   Genes: (L_digitata_M_contig24929_1_1 and L_digitata_M_contig8124_2_1) or (L_digitata_M_contig99528_2_1)

3. D-Tagatose 1,6-bisphosphate triosephosphate lyase
   D-tagatofuranose 1,6-bisphosphate => glycerone phosphate + D-glyceraldehyde 3-phosphate  (cytosol)
   Genes: L_digitata_M_contig2874_1_2

Genes: L_digitata_M_contig109884_1_1, L_digitata_M_contig107342_1_1, L_digitata_M_contig2874_1_2, L_digitata_M_contig24929_1_1, L_digitata_M_contig8124_2_1, L_digitata_M_contig99528_2_1